MapMan bin: Vesicle trafficking > post-Golgi trafficking > vesicle tethering > Golgin-mediated tethering > golgin (CASP)
Species: Solanum tuberosum
Database: MapMan bin assignment (PLAZA 5.0)
Identifier: 22.3.4.10.2
Parent bin: Vesicle trafficking > post-Golgi trafficking > vesicle tethering > Golgin-mediated tethering

Genes assigned to this bin (1):
- PGSC0003DMG400004053
